Pathway: Mismatch repair - Rhodococcus sp. 008
KEGG pathway rhod03430
Organism: Rhodococcus sp. 008 (Prokaryotes > Bacteria > Actinomycetota > Rhodococcus)
Derived from the reference map by orthology, which does not show that the pathway is active here.
Class: Genetic Information Processing > Replication and repair

DNA mismatch repair (MMR) is a highly conserved biological pathway that plays a key role in maintaining genomic stability. MMR corrects DNA mismatches generated during DNA replication, thereby preventing mutations from becoming permanent in dividing cells. MMR also suppresses homologous recombination and was recently shown to play a role in DNA damage signaling. Defects in MMR are associated with genome-wide instability, predisposition to certain types of cancer including HNPCC, resistance to certain chemotherapeutic agents, and abnormalities in meiosis and sterility in mammalian systems. The Escherichia coli MMR pathway has been extensively studied and is well characterized. In E. coli, the mismatch-activated MutS-MutL-ATP complex licenses MutH to incise the nearest unmethylated GATC sequence. UvrD and an exonuclease generate a gap. This gap is filled by pol III and DNA ligase. The GATC sites are then methylated by Dam. Several human MMR proteins have been identified based on their homology to E. coli MMR proteins. These include human homologs of MutS and MutL. Although E. coli MutS and MutL proteins are homodimers, human MutS and MutL homologs are heterodimers. The role of hemimethylated dGATC sites as a signal for strand discrimination is not conserved from E. coli to human. Human MMR is presumed to be nick-directed in vivo, and is thought to discriminate daughter and template strands using a strand-specific nick.

Genes
  AOT96_02370: ATP-dependent DNA helicase PcrA [K03657; EC 5.6.2.4]
  AOT96_21455: ATP-dependent DNA helicase [K03657; EC 5.6.2.4]
  AOT96_21480: ATP-dependent DNA helicase [K03657; EC 5.6.2.4]
  AOT96_01340: exodeoxyribonuclease VII large subunit [K03601; EC 3.1.11.6]
  AOT96_01345: exodeoxyribonuclease VII small subunit [K03602; EC 3.1.11.6]
  AOT96_09520: single-stranded DNA-binding protein [K03111]
  AOT96_21885: single-stranded DNA-binding protein [K03111]
  AOT96_29630: single-stranded DNA-binding protein [K03111]
  AOT96_27645: DNA polymerase III subunit alpha [K02337; EC 2.7.7.7]
  AOT96_10410: DNA polymerase III subunit beta [K02338; EC 2.7.7.7]
  AOT96_12600: DNA polymerase III subunit gamma/tau [K02343; EC 2.7.7.7]
  AOT96_28965: DNA polymerase III subunit delta [K02340; EC 2.7.7.7]
  AOT96_13275: DNA polymerase III subunit delta' [K02341; EC 2.7.7.7]
  AOT96_05010: DNA polymerase III subunit epsilon [K02342; EC 2.7.7.7]
  AOT96_27940: hypothetical protein [K02342; EC 2.7.7.7]
  AOT96_22630: DNA ligase (NAD(+)) LigA [K01972; EC 6.5.1.2]
